A KEGG organism pathway
Organism: Fulvivirga lutea (Prokaryotes > Bacteria > Bacteroidota > Fulvivirga)
The steps and any description are KEGG's general ones. This genome's genes are matched to them by orthology.

Reactions:
Propenoyl-CoA <=> 3-Hydroxypropionyl-CoA. 3-Hydroxypropionyl-CoA <=> Propenoyl-CoA + H2O (R03045, EC 4.2.1.17). Catalysed by enoyl-CoA hydratase: JR347_00925.
beta-Alanine => Pantothenate. ATP + (R)-Pantoate + beta-Alanine <=> AMP + Diphosphate + Pantothenate (R02473, EC 6.3.2.1). Catalysed by pantoate--beta-alanine ligase: JR347_05890.
L-Aspartate => beta-Alanine. L-Aspartate <=> beta-Alanine + CO2 (R00489, EC 4.1.1.11). Catalysed by aspartate 1-decarboxylase: JR347_05895; tyrosine decarboxylase / aspartate 1-decarboxylase: JR347_05650.
3-Aminopropanal => beta-Alanine. 3-Aminopropanal + NAD+ + H2O <=> beta-Alanine + NADH + H+ (R00904, EC 1.2.1.3). Catalysed by aldehyde dehydrogenase (NAD+): JR347_03855.
4-Aminobutyraldehyde => 4-Aminobutanoate. 4-Aminobutyraldehyde + NAD+ + H2O <=> 4-Aminobutanoate + NADH + H+ (R02549, EC 1.2.1.3). Catalysed by aldehyde dehydrogenase (NAD+): JR347_03855.

This pathway is beta-Alanine metabolism - Fulvivirga lutea.
KEGG pathway fuv00410
Class: Metabolism > Metabolism of other amino acids
